L-methionine biosynthesis via salvage pathway in Dankookia rubra

Class: Amino-acid biosynthesis. Proteins placed by automatic annotation (unreviewed entries).

Sub-pathway: S-methyl-5-thio-alpha-D-ribose 1-phosphate from S-methyl-5'-thioadenosine (phosphorylase route)
Step 1 of 1: S-methyl-5'-thioadenosine phosphorylase (EC 2.4.2.28). Genes: mtnP (E2C06_32030, A0A4R5Q6P4)
  S-methyl-5'-thioadenosine + phosphate = 5-(methylsulfanyl)-alpha-D-ribose 1-phosphate + adenine [RHEA:11852]

Sub-pathway: L-methionine from S-methyl-5-thio-alpha-D-ribose 1-phosphate
Step 1 of 6: S-methyl-5-thioribose-1-phosphate isomerase (EC 5.3.1.23). Genes: mtnA (E2C06_28275, A0A4V3A9H1)
  5-(methylsulfanyl)-alpha-D-ribose 1-phosphate = 5-(methylsulfanyl)-D-ribulose 1-phosphate [RHEA:19989]
  5-deoxy-alpha-D-ribose 1-phosphate = 5-deoxy-D-ribulose 1-phosphate [RHEA:61296]
